A KEGG organism pathway
Organism: Variovorax xiamenensis (Prokaryotes > Bacteria > Betaproteobacteria > Variovorax)
Genes are placed on KEGG's reference pathway by orthology. The organism may not use every step.
Only part of this genome's gene assignments is listed here.

Reactions
  Glutaryl-CoA => Crotonoyl-CoA. Glutaryl-CoA + Electron-transferring flavoprotein <=> Crotonoyl-CoA + Reduced electron-transferring flavoprotein + CO2 (R02488, EC 1.3.8.6). Catalysed by glutaryl-CoA dehydrogenase: SFB74_00800.
  Acetoacetyl-CoA => Acetyl-CoA. 2 Acetyl-CoA <=> CoA + Acetoacetyl-CoA (R00238, EC 2.3.1.9). Catalysed by acetyl-CoA C-acetyltransferase: SFB74_21270.
  [Dihydrolipoyllysine-residue succinyltransferase] S-glutaryldihydrolipoyllysine => Glutaryl-CoA. Glutaryl-CoA + Enzyme N6-(dihydrolipoyl)lysine <=> CoA + [Dihydrolipoyllysine-residue succinyltransferase] S-glutaryldihydrolipoyllysine (R02571, EC 2.3.1.61). Catalysed by 2-oxoglutarate dehydrogenase E2 component (dihydrolipoamide succinyltransferase): odhB (SFB74_13825).
  Enzyme N6-(dihydrolipoyl)lysine => Enzyme N6-(lipoyl)lysine. Enzyme N6-(dihydrolipoyl)lysine + NAD+ <=> Enzyme N6-(lipoyl)lysine + NADH + H+ (R07618, EC 1.8.1.4). Catalysed by dihydrolipoyl dehydrogenase: lpdA (SFB74_13780), lpdA (SFB74_13830).
  4-Trimethylammoniobutanal => 4-Trimethylammoniobutanoate. 4-Trimethylammoniobutanal + NAD+ + H2O <=> 4-Trimethylammoniobutanoate + NADH + H+ (R03283, EC 1.2.1.3). Catalysed by aldehyde dehydrogenase (NAD+): SFB74_14655.

Name of this pathway: Lysine degradation - Variovorax xiamenensis
KEGG pathway vaw00310
Class: Metabolism > Amino acid metabolism
